# Coenzyme metabolism > iron-sulfur cluster assembly machinery > cytosolic CIA system > assembly phase > electron donor complex > component TAH18

Organism: Oropetium thomaeum
Source: MapMan bin assignment (PLAZA 5.0)

Genes assigned to this bin (1):
- Ot_Chr3_g12414

Identifier: 7.11.3.1.1.2
Parent bin: Coenzyme metabolism > iron-sulfur cluster assembly machinery > cytosolic CIA system > assembly phase > electron donor complex
